A KEGG organism pathway
Organism: Pseudomonas cannabina pv. alisalensis (Prokaryotes > Bacteria > other Gammaproteobacteria > Pseudomonas)
Projected from a reference pathway through KEGG orthologs, so not all of it need apply to this organism.

## Genes
JGS08_02225: 16S ribosomal RNA [K01977]
JGS08_04520: 16S ribosomal RNA [K01977]
JGS08_10775: 16S ribosomal RNA [K01977]
JGS08_22530: 16S ribosomal RNA [K01977]
JGS08_26090: 16S ribosomal RNA [K01977]
JGS08_02240: 23S ribosomal RNA [K01980]
JGS08_04535: 23S ribosomal RNA [K01980]
JGS08_10790: 23S ribosomal RNA [K01980]
JGS08_22515: 23S ribosomal RNA [K01980]
JGS08_26075: 23S ribosomal RNA [K01980]
rrf (JGS08_02245): 5S ribosomal RNA [K01985]
rrf (JGS08_04540): 5S ribosomal RNA [K01985]
rrf (JGS08_10795): 5S ribosomal RNA [K01985]
rrf (JGS08_22510): 5S ribosomal RNA [K01985]
rrf (JGS08_26060): 5S ribosomal RNA [K01985]
rrf (JGS08_26065): 5S ribosomal RNA [K01985]
rrf (JGS08_26070): 5S ribosomal RNA [K01985]
rpsA (JGS08_06545): 30S ribosomal protein S1 [K02945]
rpsB (JGS08_07625): 30S ribosomal protein S2 [K02967]
rpsC (JGS08_02380): 30S ribosomal protein S3 [K02982]
rpsD (JGS08_02470): 30S ribosomal protein S4 [K02986]
rpsE (JGS08_02435): 30S ribosomal protein S5 [K02988]
rpsF (JGS08_23565): 30S ribosomal protein S6 [K02990]
rpsG (JGS08_02330): 30S ribosomal protein S7 [K02992]
rpsH (JGS08_02420): 30S ribosomal protein S8 [K02994]
rpsI (JGS08_21570): 30S ribosomal protein S9 [K02996]
rpsJ (JGS08_02345): 30S ribosomal protein S10 [K02946]
rpsK (JGS08_02465): 30S ribosomal protein S11 [K02948]
rpsL (JGS08_02325): 30S ribosomal protein S12 [K02950]
rpsM (JGS08_02460): 30S ribosomal protein S13 [K02952]
rpsN (JGS08_02415): 30S ribosomal protein S14 [K02954]
rpsO (JGS08_21855): 30S ribosomal protein S15 [K02956]
rpsP (JGS08_07335): 30S ribosomal protein S16 [K02959]
rpsQ (JGS08_02395): 30S ribosomal protein S17 [K02961]
JGS08_23560: 30S ribosomal protein S18 [K02963]
rpsS (JGS08_02370): 30S ribosomal protein S19 [K02965]
rpsT (JGS08_03760): 30S ribosomal protein S20 [K02968]
rpsU (JGS08_01875): 30S ribosomal protein S21 [K02970]
rplA (JGS08_02300): 50S ribosomal protein L1 [K02863]
rplB (JGS08_02365): 50S ribosomal protein L2 [K02886]
rplC (JGS08_02350): 50S ribosomal protein L3 [K02906]
rplD (JGS08_02355): 50S ribosomal protein L4 [K02926]
rplE (JGS08_02410): 50S ribosomal protein L5 [K02931]
rplF (JGS08_02425): 50S ribosomal protein L6 [K02933]
rplI (JGS08_23550): 50S ribosomal protein L9 [K02939]
rplJ (JGS08_02305): 50S ribosomal protein L10 [K02864]
rplK (JGS08_02295): 50S ribosomal protein L11 [K02867]
rplL (JGS08_02310): 50S ribosomal protein L7/L12 [K02935]
rplM (JGS08_21575): 50S ribosomal protein L13 [K02871]
rplN (JGS08_02400): 50S ribosomal protein L14 [K02874]
rplO (JGS08_02445): 50S ribosomal protein L15 [K02876]
rplP (JGS08_02385): 50S ribosomal protein L16 [K02878]
rplQ (JGS08_02480): 50S ribosomal protein L17 [K02879]
rplR (JGS08_02430): 50S ribosomal protein L18 [K02881]
rplS (JGS08_07350): 50S ribosomal protein L19 [K02884]
rplT (JGS08_16030): 50S ribosomal protein L20 [K02887]
rplU (JGS08_03735): 50S ribosomal protein L21 [K02888]
rplV (JGS08_02375): 50S ribosomal protein L22 [K02890]
rplW (JGS08_02360): 50S ribosomal protein L23 [K02892]
rplX (JGS08_02405): 50S ribosomal protein L24 [K02895]
JGS08_05105: 50S ribosomal protein L25/general stress protein Ctc [K02897]
rpmA (JGS08_03740): 50S ribosomal protein L27 [K02899]
rpmB (JGS08_00115): 50S ribosomal protein L28 [K02902]
rpmC (JGS08_02390): 50S ribosomal protein L29 [K02904]
rpmD (JGS08_02440): 50S ribosomal protein L30 [K02907]
rpmE (JGS08_01315): 50S ribosomal protein L31 [K02909]
JGS08_20265: type
rpmF (JGS08_08980): 50S ribosomal protein L32 [K02911]
rpmG (JGS08_00110): 50S ribosomal protein L33 [K02913]
rpmH (JGS08_26810): 50S ribosomal protein L34 [K02914]
rpmI (JGS08_16035): 50S ribosomal protein L35 [K02916]
rpmJ (JGS08_02455): 50S ribosomal protein L36 [K02919]

The pathway described above: Ribosome - Pseudomonas cannabina pv. alisalensis
KEGG pathway pcab03010
Class: Genetic Information Processing > Translation
